N-acetylneuraminate degradation in Amedibacillus dolichus

Class: Amino-sugar metabolism. Proteins placed by automatic annotation (unreviewed entries).

Sub-pathway: D-fructose 6-phosphate from N-acetylneuraminate
Step 3 of 5: N-acylglucosamine-6-phosphate 2-epimerase (EC 5.1.3.9). Genes: DWZ83_00580 (A0A415PRK7)
  an N-acyl-D-glucosamine 6-phosphate = an N-acyl-D-mannosamine 6-phosphate [RHEA:23932]
Step 5 of 5: glucosamine-6-phosphate deaminase (EC 3.5.99.6). Genes: nagB (DWZ83_06120, A0A415PCT4)
  alpha-D-glucosamine 6-phosphate + H2O = beta-D-fructose 6-phosphate + NH4(+) [RHEA:12172]
